A KEGG organism pathway
Organism: Veillonella parvula (Prokaryotes > Bacteria > other Bacillota > Veillonella)
Genes are placed on KEGG's reference pathway by orthology. The organism may not use every step.

## Genes
  Vpar_1745: Catalase domain protein [K03781; EC 1.11.1.6]
  Vpar_1722: manganese and iron superoxide dismutase [K04564; EC 1.15.1.1]

The pathway described above: Peroxisome - Veillonella parvula
KEGG pathway vpr04146
Class: Cellular Processes > Transport and catabolism
